Organism: Sporisorium graminicola. Proteins placed by automatic annotation (unreviewed entries).

Sub-pathway: phosphatidylethanolamine from CDP-diacylglycerol
Step 2 of 2: phosphatidylserine decarboxylase (EC 4.1.1.65). Genes: PSD2 (EX895_001869, A0A4U7L0S2), PSD1 (EX895_004954, A0A4V6ETC6)
  a 1,2-diacyl-sn-glycero-3-phospho-L-serine + H(+) = a 1,2-diacyl-sn-glycero-3-phosphoethanolamine + CO2 [RHEA:20828]

Pathway: phosphatidylethanolamine biosynthesis (phospholipid metabolism) in Sporisorium graminicola.
